Limonene and pinene degradation - Sphingopyxis sp. J-6
KEGG pathway spjj00903
Organism: Sphingopyxis sp. J-6 (Prokaryotes > Bacteria > Alphaproteobacteria > Sphingopyxis)
Projected from a reference pathway through KEGG orthologs, so not all of it need apply to this organism.
Class: Metabolism > Metabolism of terpenoids and polyketides

Reactions:
- Perillyl aldehyde => Perillic acid. Perillyl aldehyde + H2O + NAD+ <=> Perillic acid + NADH + H+ (R06366, EC 1.2.1.3). Catalysed by aldehyde dehydrogenase (NAD+): V6U71_07460, V6U71_09270, V6U71_09430, V6U71_16750.
- (R)-Limonene => Limonene-1,2-epoxide. (R)-Limonene + NADH + Oxygen + H+ <=> Limonene-1,2-epoxide + NAD+ + H2O (R06398, EC 1.14.13.107). Catalysed by limonene 1,2-monooxygenase: V6U71_05145, V6U71_05220.
- Limonene-1,2-epoxide => Limonene-1,2-diol. Limonene-1,2-epoxide + H2O <=> Limonene-1,2-diol (R05784, EC 3.3.2.8). Catalysed by limonene-1,2-epoxide hydrolase: V6U71_12270.
- (S)-Limonene => (4S)-Limonene-1,2-epoxide. (S)-Limonene + NADH + H+ + Oxygen <=> (4S)-Limonene-1,2-epoxide + NAD+ + H2O (R09385, EC 1.14.13.107). Catalysed by limonene 1,2-monooxygenase: V6U71_05145, V6U71_05220.
- (4S)-Limonene-1,2-epoxide => (1R,2R,4S)-Limonene-1,2-diol. (4S)-Limonene-1,2-epoxide + H2O <=> (1R,2R,4S)-Limonene-1,2-diol (R09387, EC 3.3.2.8). Catalysed by limonene-1,2-epoxide hydrolase: V6U71_12270.
- (S)-Limonene => (4S)-Limonene-1,2-epoxide. (S)-Limonene + NADPH + Oxygen + H+ <=> (4S)-Limonene-1,2-epoxide + NADP+ + H2O (R09389, EC 1.14.13.107). Catalysed by limonene 1,2-monooxygenase: V6U71_05145, V6U71_05220.
- (R)-Limonene => Limonene-1,2-epoxide. (R)-Limonene + NADPH + Oxygen + H+ <=> Limonene-1,2-epoxide + NADP+ + H2O (R09393, EC 1.14.13.107). Catalysed by limonene 1,2-monooxygenase: V6U71_05145, V6U71_05220.
